DUMP biosynthesis in Limnohabitans curvus

Class: Pyrimidine metabolism. Proteins placed by automatic annotation (unreviewed entries).

Sub-pathway: dUMP from dCTP (dUTP route)
Step 1 of 2: dCTP deaminase (EC 3.5.4.13). Genes: dcd (B9Z44_10625, A0A315ERW5)
  dCTP + H2O + H(+) = dUTP + NH4(+) [RHEA:22680]
Step 2 of 2: dUTP diphosphatase (EC 3.6.1.23). Genes: dut (B9Z44_13285, A0A315ERA6)
  dUTP + H2O = dUMP + diphosphate + H(+) [RHEA:10248]
